MapMan bin: Multi-process regulation > circadian clock system > circadian clock regulator (TIC)
Species: Lotus japonicus
Database: MapMan bin assignment (PLAZA 5.0)
Identifier: 27.1.7
Parent bin: Multi-process regulation > circadian clock system

Genes assigned to this bin (3):
- Lj5g0016690
- Lj1g0011785
- Lj5g0016334
